cokagem C.okamuranus carotenoid curated: phosphopantothenate biosynthesis I
Organism: Cladosiphon okamuranus
4 reactions and 5 genes.

1. 3-methyl-2-oxobutanoate hydroxymethyltransferase
   a 5,10-methylene-tetrahydrofolate + 3-methyl-2-oxobutanoate + H2O <=> 2-dehydropantoate + a tetrahydrofolate  (cytosol)
   Genes: g11566.t1

2. (R)-Pantoate:NADP+ 2-oxidoreductase
   H+ + NADPH + 2-dehydropantoate => NADP+ + (R)-pantoate  (cytosol)
   Genes: g4974.t1

3. pantothenate synthetase
   (R)-pantoate + β-alanine + ATP => (R)-pantothenate + H+ + diphosphate + AMP  (cytosol)
   Genes: g11017.t1

4. pantothenate kinase
   ATP + (R)-pantothenate => H+ + (R)-4'-phosphopantothenate + ADP  (cytosol)
   Genes: (g10652.t2) or (g10652.t1)

Genes: g4974.t1, g11566.t1, g11017.t1, g10652.t2, g10652.t1